Pyridoxal 5'-phosphate salvage in Kordia periserrulae

Class: Cofactor metabolism. Proteins placed by automatic annotation (unreviewed entries).

Sub-pathway: pyridoxal 5'-phosphate from pyridoxine 5'-phosphate
Step 1 of 1: pyridoxal 5'-phosphate synthase (EC 1.4.3.5). Genes: pdxH (C8N46_10298, A0A2T6C302)
  pyridoxine 5'-phosphate + O2 = pyridoxal 5'-phosphate + H2O2 [RHEA:15149]
  pyridoxamine 5'-phosphate + O2 + H2O = pyridoxal 5'-phosphate + H2O2 + NH4(+) [RHEA:15817]
